Organism: Musa acuminata
Source: MapMan bin assignment (PLAZA 5.0)

Genes assigned to this bin (9):
Ma01_g11130, Ma03_g06420, Ma03_g15060, Ma03_g28210, Ma08_g03510, Ma08_g13610, Ma09_g24300, Ma09_g30800, Ma10_g10280

MapMan bin: External stimuli response > virus > tobamovirus multiplication > replication host factor (TOM1)
Identifier: 26.11.2.1
Parent bin: External stimuli response > virus > tobamovirus multiplication
